Organism: Nakaseomyces glabratus CBS 138. Proteins placed by automatic annotation (unreviewed entries).

Sub-pathway: D-glyceraldehyde 3-phosphate and beta-D-fructose 6-phosphate from D-ribose 5-phosphate and D-xylulose 5-phosphate (non-oxidative stage)
Step 2 of 3: transaldolase (EC 2.2.1.2). Genes: CAGL0K04235g (Q6FMY5), TAL1 (CAGL0B03069g, Q6FXG5)
  D-sedoheptulose 7-phosphate + D-glyceraldehyde 3-phosphate = D-erythrose 4-phosphate + beta-D-fructose 6-phosphate [RHEA:17053]

Sub-pathway: D-ribulose 5-phosphate from D-glucose 6-phosphate (oxidative stage)
Step 1 of 3: glucose-6-phosphate dehydrogenase (NADP(+)) (EC 1.1.1.49); glucose-6-phosphate dehydrogenase [NAD(P)(+)] (EC 1.1.1.363). Genes: ZWF1 (CAGL0J07612g, Q6FP06)
  D-glucose 6-phosphate + NADP(+) = 6-phospho-D-glucono-1,5-lactone + NADPH + H(+) [RHEA:15841]
Step 3 of 3: phosphogluconate dehydrogenase (NADP(+)-dependent, decarboxylating) (EC 1.1.1.44). Genes: GND1 (CAGL0M13343g, Q6FIM1)
  6-phospho-D-gluconate + NADP(+) = D-ribulose 5-phosphate + CO2 + NADPH [RHEA:10116]

Pathway: pentose phosphate pathway (carbohydrate degradation) in Nakaseomyces glabratus CBS 138.
